Oxidoreductases: acting on paired donors, with incorporation or reduction of molecular oxygen. The oxygen incorporated need not be derived from O2 (EC 1.14) in the metabolic network maranas_iMA945 of Salmonella typhimurium (strain LT2 / SGSC1412 / ATCC 700720)

- 4-hydroxyphenylacetate,NADH:oxygen oxidoreductase (3-hydroxylating) (R02698): NADH + H(+) + 4-hydroxyphenylacetate + O2 => NAD(+) + 3,4-dihydroxyphenylacetate + H2O [cytoplasm]. Genes: hpaC and hpaB. EC 1.14.14.9
- Nitric oxide dioxygenase (NODOx): 2 nitric oxide + NADH + 2 O2 => NAD(+) + H(+) + 2 nitrate [cytoplasm]. Genes: hmpA. EC 1.14.12.17
- Nitric oxide dioxygenase (NODOy): 2 nitric oxide + NADPH + 2 O2 => NADP(+) + H(+) + 2 nitrate [cytoplasm]. Genes: hmpA. EC 1.14.12.17
